FMN biosynthesis in Aspergillus rambellii

Class: Cofactor biosynthesis. Proteins placed by automatic annotation (unreviewed entries).

Sub-pathway: FMN from riboflavin (ATP route)
Step 1 of 1: riboflavin kinase (EC 2.7.1.26). Genes: ARAM_003800 (A0A0F8TXJ4)
  riboflavin + ATP = FMN + ADP + H(+) [RHEA:14357]
